Pathway: Starch and sucrose metabolism - Corynebacterium matruchotii
KEGG pathway cmat00500
Organism: Corynebacterium matruchotii (Prokaryotes > Bacteria > Actinomycetota > Corynebacterium)
Projected from a reference pathway through KEGG orthologs, so not all of it need apply to this organism.
Only part of this genome's gene assignments is listed here.
Class: Metabolism > Carbohydrate metabolism

[Glycogen degradation, glycogen => glucose-6P (module M00855, complete in this genome)]
(1) Starch => D-Glucose 1-phosphate. Starch + Orthophosphate <=> Amylose + D-Glucose 1-phosphate (R02111, EC 2.4.1.1). Catalysed by glycogen phosphorylase: HBA49_02075; 4-alpha-glucanotransferase: HBA49_03050; pullulanase: pulA (HBA49_08745).
(2) D-Glucose 1-phosphate <=> D-Glucose 6-phosphate (R08639, EC 5.4.2.2). Catalysed by phosphoglucomutase: HBA49_04175.

[Trehalose biosynthesis, D-glucose-1P => trehalose (module M00565, partly present)]
(1) D-Glucose 1-phosphate => ADP-glucose. ATP + D-Glucose 1-phosphate <=> Diphosphate + ADP-glucose (R00948, EC 2.7.7.27). Catalysed by glucose-1-phosphate adenylyltransferase: glgC (HBA49_11530).
(2) ADP-glucose => Amylose. Reaction R02421.
(3) Amylose <=> Starch (R02110, EC 2.4.1.18). Catalysed by 1,4-alpha-glucan branching enzyme: glgB (HBA49_12040).
(4) Starch => Maltodextrin. Starch + n H2O <=> (n+1) Maltodextrin (R11261, EC 3.2.1.68). Catalysed by isoamylase: glgX (HBA49_02170).
(5) Maltodextrin <=> 1-alpha-D-[(1->4)-alpha-D-Glucosyl](n-1)-alpha-D-glucopyranoside. Reaction R01824.
(6) 1-alpha-D-[(1->4)-alpha-D-Glucosyl](n-1)-alpha-D-glucopyranoside => alpha,alpha-Trehalose. Reaction R11256.

[Further reactions]
* D-Glucose 1-phosphate => UDP-glucose. UTP + D-Glucose 1-phosphate <=> Diphosphate + UDP-glucose (R00289, EC 2.7.7.9). Catalysed by UTP--glucose-1-phosphate uridylyltransferase: HBA49_10835.
* D-Glucose => D-Glucose 6-phosphate. ATP + D-Glucose <=> ADP + D-Glucose 6-phosphate (R00299, EC 2.7.1.2). Catalysed by glucokinase: HBA49_02475.
* D-Glucose 6-phosphate <=> D-Fructose 6-phosphate (R00771, EC 5.3.1.9). Catalysed by glucose-6-phosphate isomerase: pgi (HBA49_10660).
* UDP-glucose + D-Glucose 6-phosphate => alpha,alpha'-Trehalose 6-phosphate. UDP-glucose + alpha-D-Glucose 6-phosphate <=> UDP + alpha,alpha'-Trehalose 6-phosphate (R02737, EC 2.4.1.15). Catalysed by trehalose 6-phosphate synthase: HBA49_04790.
* alpha,alpha'-Trehalose 6-phosphate => D-Glucose + D-Glucose 6-phosphate. H2O + alpha,alpha'-Trehalose 6-phosphate <=> D-Glucose + D-Glucose 6-phosphate (R00837, EC 3.2.1.93). Catalysed by trehalose-6-phosphate hydrolase: treC (HBA49_09800).
* alpha,alpha'-Trehalose 6-phosphate => alpha,alpha-Trehalose. alpha,alpha'-Trehalose 6-phosphate + H2O <=> alpha,alpha-Trehalose + Orthophosphate (R02778, EC 3.1.3.12). Catalysed by trehalose 6-phosphate phosphatase: otsB (HBA49_04800).
* D-Glucose 1-phosphate + ADP-glucose => alpha-Maltose 1-phosphate. ADP-glucose + D-Glucose 1-phosphate <=> ADP + alpha-Maltose 1-phosphate (R11530, EC 2.4.1.342). Catalysed by alpha-maltose-1-phosphate synthase: glgA (HBA49_11525).
* alpha-Maltose 1-phosphate => Amylose. alpha-Maltose 1-phosphate + Amylose(n) <=> Orthophosphate + Amylose(n+2) (R09994, EC 2.4.99.16). Catalysed by starch synthase (maltosyl-transferring): HBA49_12045.
* 6-Phospho-beta-D-glucosyl-(1,4)-D-glucose => D-Glucose 6-phosphate + D-Glucose. 6-Phospho-beta-D-glucosyl-(1,4)-D-glucose + H2O <=> D-Glucose + D-Glucose 6-phosphate (R00839, EC 3.2.1.86). Catalysed by 6-phospho-beta-glucosidase: HBA49_06870.
* Starch <=> Dextrin + Maltose (R02112, EC 3.2.1.133). Catalysed by cyclomaltodextrinase / maltogenic alpha-amylase / neopullulanase: HBA49_04280.
* Maltose => D-Glucose. Maltose + H2O <=> 2 D-Glucose (R00028, EC 3.2.1.20). Catalysed by alpha-glucosidase: HBA49_08785.
* Maltose => D-Glucose + Amylose. Amylose + n D-Glucose <=> n Maltose (R05196, EC 2.4.1.25). Catalysed by 4-alpha-glucanotransferase: HBA49_03050.
* Maltose => alpha-Maltose 1-phosphate. ATP + Maltose <=> ADP + alpha-Maltose 1-phosphate (R09945, EC 2.7.1.175). Catalysed by maltokinase: HBA49_03120.
* Cyclomaltodextrin => Maltodextrin. Cyclomaltodextrin + H2O <=> Maltodextrin (R03122, EC 3.2.1.54). Catalysed by cyclomaltodextrinase / maltogenic alpha-amylase / neopullulanase: HBA49_04280.
* Maltodextrin => Maltose. Maltodextrin + H2O <=> Maltose (R11262, EC 3.2.1.133). Catalysed by cyclomaltodextrinase / maltogenic alpha-amylase / neopullulanase: HBA49_04280.
* Sucrose => D-Glucose + D-Fructose. Sucrose + H2O <=> D-Fructose + D-Glucose (R00801, EC 3.2.1.20, 3.2.1.26). Catalysed by alpha-glucosidase: HBA49_08785; beta-fructofuranosidase: HBA49_09130, HBA49_11520.
* D-Fructose => D-Fructose 6-phosphate. ATP + D-Fructose <=> ADP + D-Fructose 6-phosphate (R00760, EC 2.7.1.4). Catalysed by fructokinase: HBA49_04960.
* Sucrose => Sucrose 6-phosphate. Sucrose + Protein N(pi)-phospho-L-histidine <=> Sucrose 6-phosphate + Protein histidine (R00811, EC 2.7.1.211). Catalysed by sucrose PTS system EIIBCA or EIIBC component: HBA49_09135.
* Sucrose 6-phosphate => D-Fructose + D-Glucose 6-phosphate. Sucrose 6-phosphate + H2O <=> D-Fructose + D-Glucose 6-phosphate (R03921, EC 3.2.1.26). Catalysed by beta-fructofuranosidase: HBA49_09130, HBA49_11520.
* Levan <=> Levanbiose (R11311, EC 3.2.1.65). Catalysed by levanase: HBA49_02815.

[Modules complete in this genome]
* Glycogen degradation, glycogen => glucose-6P (M00855)
